Organism: Bacillus velezensis FZB42. Proteins placed by automatic annotation (unreviewed entries).

Sub-pathway: 2-amino-4-hydroxy-6-hydroxymethyl-7,8-dihydropteridine diphosphate from 7,8-dihydroneopterin triphosphate
Step 3 of 4: dihydroneopterin aldolase (EC 4.1.2.25). Genes: folB (RBAM_000890, A7Z0K1)
  7,8-dihydroneopterin = 6-hydroxymethyl-7,8-dihydropterin + glycolaldehyde [RHEA:10540]
Step 4 of 4: 2-amino-4-hydroxy-6-hydroxymethyldihydropteridine diphosphokinase (EC 2.7.6.3). Genes: folK (RBAM_000900, A7Z0K2)
  6-hydroxymethyl-7,8-dihydropterin + ATP = (7,8-dihydropterin-6-yl)methyl diphosphate + AMP + H(+) [RHEA:11412]

Sub-pathway: 7,8-dihydrofolate from 2-amino-4-hydroxy-6-hydroxymethyl-7,8-dihydropteridine diphosphate and 4-aminobenzoate
Step 1 of 2: dihydropteroate synthase (EC 2.5.1.15). Genes: folP (RBAM_000880, A7Z0K0)
  (7,8-dihydropterin-6-yl)methyl diphosphate + 4-aminobenzoate = 7,8-dihydropteroate + diphosphate [RHEA:19949]

Sub-pathway: 5,6,7,8-tetrahydrofolate from 7,8-dihydrofolate
Step 1 of 1: dihydrofolate reductase (EC 1.5.1.3). Genes: RBAM_019960 (A7Z5T2)
  (6S)-5,6,7,8-tetrahydrofolate + NADP(+) = 7,8-dihydrofolate + NADPH + H(+) [RHEA:15009]

Pathway: tetrahydrofolate biosynthesis (cofactor biosynthesis) in Bacillus velezensis FZB42.
